Organism: Gossypium hirsutum
Source: MapMan bin assignment (PLAZA 5.0)

Component (4):
Gohir.D01G056400, Gohir.D05G362100, Gohir.A04G025700, Gohir.A04G026000

Component (2):
Gohir.D02G022400, Gohir.A02G019100

Component (2):
Gohir.A12G053000, Gohir.D12G051500

MapMan bin: Cell cycle organisation > mitosis and meiosis > meiotic recombination > meiotic double strand break processing > MRE11-RAD50-NBS1 (MRN) complex
Identifier: 13.3.5.3.1
Parent bin: Cell cycle organisation > mitosis and meiosis > meiotic recombination > meiotic double strand break processing
Child terms with annotated genes: Cell cycle organisation > mitosis and meiosis > meiotic recombination > meiotic double strand break processing > MRE11-RAD50-NBS1 (MRN) complex > component MRE11 (4); Cell cycle organisation > mitosis and meiosis > meiotic recombination > meiotic double strand break processing > MRE11-RAD50-NBS1 (MRN) complex > component RAD50 (2); Cell cycle organisation > mitosis and meiosis > meiotic recombination > meiotic double strand break processing > MRE11-RAD50-NBS1 (MRN) complex > component NBS1 (2)
